Iron-sulfur cluster biosynthesis in Methylophilales bacterium MBRS-H7

Class: Cofactor biosynthesis. Proteins placed by automatic annotation (unreviewed entries).

Member: cysteine desulfurase (EC 2.8.1.7). Genes: iscS (VI33_01260, A0A0H4J0W8)
  (sulfur carrier)-H + L-cysteine = (sulfur carrier)-SH + L-alanine [RHEA:43892]
